MapMan bin: Coenzyme metabolism > iron-sulfur cluster assembly machinery > mitochondrial ISC system > assembly phase > cysteine desulfurase (NFS1)
Species: Ananas comosus
Database: MapMan bin assignment (PLAZA 5.0)
Identifier: 7.11.2.1.1
Parent bin: Coenzyme metabolism > iron-sulfur cluster assembly machinery > mitochondrial ISC system > assembly phase

Genes assigned to this bin (3):
- LOC109720238 (cysteine desulfurase, mitochondrial-like)
- LOC109724728 (cysteine desulfurase, mitochondrial-like)
- LOC109724869 (cysteine desulfurase, mitochondrial-like)
